phytyl diphosphate biosynthesis in Marinobacter mangrovi
Subsystem of 2803918.3 (emmamglass/ProbioticsAndWomensHealth), a genome-scale metabolic model of Marinobacter mangrovi. It holds 3 reactions and 1 gene.
The model file names no subsystems; reactions are grouped by the subsystem or pathway that their identifiers have in BiGG, VMH, KEGG or MetaCyc, so a group may be only a fragment of its pathway.
Gene identifiers with a prefix, such as hyr:BSY239_1278, appear to be sequence matches in KEGG and can belong to other species.

reaction | equation | compartment | EC | gene rule | PMID
rxn24354_c: RXN-7658 | NADPH + H+ + Geranylgeranyl diphosphate <=> Dihydrogeranylgeranyl diphosphate + NADP | cytosol | 1.3.1.- | hyr:BSY239_1278 | -
rxn24355_c: RXN-7659 | NADPH + H+ + Dihydrogeranylgeranyl diphosphate <=> NADP + Tetrahydrogeranylgeranyl diphosphate | cytosol | 1.3.1.- | hyr:BSY239_1278 | -
rxn24356_c: RXN-7660 | Tetrahydrogeranylgeranyl diphosphate + NADPH + H+ <=> Phytyl diphosphate + NADP | cytosol | 1.3.1.- | hyr:BSY239_1278 | -